Selenocysteinyl-tRNA(Sec) biosynthesis in Enterococcus casseliflavus EC20

Class: Aminoacyl-tRNA biosynthesis. Proteins placed by automatic annotation (unreviewed entries).

Sub-pathway: L-seryl-tRNA(Sec) from L-serine and tRNA(Sec)
Step 1 of 1: serine--tRNA ligase (EC 6.1.1.11). Genes: serS (ECBG_01121, C9A8P1)
  tRNA(Sec) + L-serine + ATP = L-seryl-tRNA(Sec) + AMP + diphosphate + H(+) [RHEA:42580]
  tRNA(Ser) + L-serine + ATP = L-seryl-tRNA(Ser) + AMP + diphosphate + H(+) [RHEA:12292]
